# Lipid metabolism > glycerolipid biosynthesis > phosphatidate > lyso-glycerophospholipid acyltransferase

Organism: Brassica napus
Source: MapMan bin assignment (PLAZA 5.0)

Genes assigned to this bin (4):
- A02p22330
- A07p43940
- C02p35870
- C06p52570

Identifier: 5.2.1.5
Parent bin: Lipid metabolism > glycerolipid biosynthesis > phosphatidate
